Pathway: ABC transporters - Achromobacter veterisilvae
KEGG pathway avh02010
Organism: Achromobacter veterisilvae (Prokaryotes > Bacteria > Betaproteobacteria > Achromobacter)
The steps and any description are KEGG's general ones. This genome's genes are matched to them by orthology.
Only part of this genome's gene assignments is listed here.
Class: Environmental Information Processing > Membrane transport

The ATP-binding cassette (ABC) transporters form one of the largest known protein families, and are widespread in bacteria, archaea, and eukaryotes. They couple ATP hydrolysis to active transport of a wide variety of substrates such as ions, sugars, lipids, sterols, peptides, proteins, and drugs. The structure of a prokaryotic ABC transporter usually consists of three components; typically two integral membrane proteins each having six transmembrane segments, two peripheral proteins that bind and hydrolyze ATP, and a periplasmic (or lipoprotein) substrate-binding protein. Many of the genes for the three components form operons as in fact observed in many bacterial and archaeal genomes. On the other hand, in a typical eukaryotic ABC transporter, the membrane spanning protein and the ATP-binding protein are fused, forming a multi-domain protein with the membrane-spanning domain (MSD) and the nucleotide-binding domain (NBD).

Interactions and regulation (reference wiring, genes placed by orthology)
Sulfate/Thiosulfate is linked to cysT (relation type not given).
Orthophosphate is linked to the complex of pstA + pstC + pstS (relation type not given).
L-Glutamine is linked to the complex of glnQ + glnP + glnH (relation type not given).
Orthophosphoric monoester is linked to the complex of phnC + phnE + phnD (relation type not given).
Lipopolysaccharide is linked to WHX56_03830 [wzm] (relation type not given).
Taurine is linked to tauA (relation type not given).
Alkanesulfonate is linked to WHX56_27615 [ssuA] (relation type not given).
L-Glutamate/L-Aspartate is linked to the complex of WHX56_16700 [gltL] + WHX56_04875 [gltJ] + WHX56_16695 [gltK] (relation type not given).
Fe3+ is linked to the complex of WHX56_04555 [afuB] + WHX56_15240 [afuA] (relation type not given).
Molybdate is linked to modA (relation type not given).
Lipopolysaccharide is linked to the complex of lptB + lptG + lptF (relation type not given).
Heme is linked to the complex of ccmA + ccmB (relation type not given).
L-Valine/L-Leucine/L-Isoleucine is linked to the complex of WHX56_00775 [livM] group (WHX56_00775 [livM], WHX56_01175 [livM], WHX56_02730 [livM], WHX56_04300 [livM], WHX56_07610 [livM], WHX56_08165 [livM], WHX56_22970 [livM], WHX56_30060 [livM]) + WHX56_02170 [livK] group (WHX56_02170 [livK], WHX56_02190 [livK], WHX56_03180 [livK], WHX56_03235 [livK], WHX56_04280 [livK], WHX56_05405 [livK], WHX56_07750 [livK], WHX56_16350 [livK], WHX56_20565 [livK], WHX56_22965 [livK], WHX56_23485 [livK], WHX56_26740 [livK], WHX56_27355 [livK]) (relation type not given).
D-Methionine is linked to WHX56_06495 [metQ] (relation type not given).
Glutathione is linked to the complex of gsiD + gsiB (relation type not given).
Phospholipid is linked to WHX56_03690 [mlaF] (relation type not given).
Glycerol is linked to WHX56_20980 [glpV] (relation type not given).

Genes
WHX56_00775: branched-chain amino acid ABC transporter permease [K01998]
WHX56_01175: branched-chain amino acid ABC transporter permease [K01998]
WHX56_02730: branched-chain amino acid ABC transporter permease [K01998]
WHX56_04300: branched-chain amino acid ABC transporter permease [K01998]
WHX56_07610: branched-chain amino acid ABC transporter permease [K01998]
WHX56_08165: branched-chain amino acid ABC transporter permease [K01998]
WHX56_22970: branched-chain amino acid ABC transporter permease [K01998]
WHX56_30060: branched-chain amino acid ABC transporter permease [K01998]
WHX56_02170: ABC transporter substrate-binding protein [K01999]
WHX56_02190: ABC transporter substrate-binding protein [K01999]
WHX56_03180: ABC transporter substrate-binding protein [K01999]
WHX56_03235: ABC transporter substrate-binding protein [K01999]
WHX56_04280: substrate-binding domain-containing protein [K01999]
WHX56_05405: ABC transporter substrate-binding protein [K01999]
WHX56_07750: ABC transporter substrate-binding protein [K01999]
WHX56_16350: ABC transporter substrate-binding protein [K01999]
WHX56_20565: ABC transporter substrate-binding protein [K01999]
WHX56_22965: ABC transporter substrate-binding protein [K01999]
WHX56_23485: ABC transporter substrate-binding protein [K01999]
WHX56_26740: ABC transporter substrate-binding protein [K01999]
WHX56_27355: ABC transporter substrate-binding protein [K01999]
WHX56_04555: ABC transporter permease subunit [K02011]
WHX56_15240: extracellular solute-binding protein [K02012]
modA (WHX56_24710): molybdate transport system substrate-binding protein [K02020]
modA (WHX56_29745): molybdate transport system substrate-binding protein [K02020]
pstC (WHX56_27485): phosphate transport system permease protein [K02037]
pstA (WHX56_27480): phosphate transport system permease protein [K02038]
pstS (WHX56_27490): phosphate transport system substrate-binding protein [K02040]
phnC (WHX56_27980): phosphonate transport system ATP-binding protein [K02041; EC 7.3.2.2]
phnC (WHX56_30150): phosphonate transport system ATP-binding protein [K02041; EC 7.3.2.2]
phnE (WHX56_27970): phosphonate transport system permease protein [K02042]
phnE (WHX56_30155): phosphonate transport system permease protein [K02042]
phnE (WHX56_30160): phosphonate transport system permease protein [K02042]
phnD (WHX56_27975): phosphonate transport system substrate-binding protein [K02044]
phnD (WHX56_30145): phosphonate transport system substrate-binding protein [K02044]
cysT (WHX56_12945): sulfate/thiosulfate transport system permease protein [K02046]
WHX56_03690: ATP-binding cassette domain-containing protein [K02065]
WHX56_06495: MetQ/NlpA family ABC transporter substrate-binding protein [K02073]
ccmA (WHX56_16505): heme exporter protein A [K02193; EC 7.6.2.5]
ccmB (WHX56_16500): heme exporter protein B [K02194]
WHX56_24225: ABC transporter ATP-binding protein/permease [K02471]
lptB (WHX56_02980): lipopolysaccharide export system ATP-binding protein [K06861; EC 7.5.2.5]
lptF (WHX56_12135): lipopolysaccharide export system permease protein [K07091]
WHX56_03830: ABC transporter permease [K09690]
WHX56_16695: amino acid ABC transporter permease [K10002]
WHX56_04875: amino acid ABC transporter permease [K10003]
WHX56_16700: amino acid ABC transporter ATP-binding protein [K10004; EC 7.4.2.1]
glnH (WHX56_20500): glutamine transport system substrate-binding protein [K10036]
glnP (WHX56_20495): glutamine transport system permease protein [K10037]
glnQ (WHX56_20490): glutamine transport system ATP-binding protein [K10038; EC 7.4.2.1]
lptG (WHX56_07925): lipopolysaccharide export system permease protein [K11720]
gsiB (WHX56_12290): glutathione transport system substrate-binding protein [K13889]
gsiD (WHX56_12300): glutathione transport system permease protein [K13891]
tauA (WHX56_18470): taurine transport system substrate-binding protein [K15551]
WHX56_27615: ABC transporter substrate-binding protein [K15553]
cydC (WHX56_02925): ATP-binding cassette, subfamily C, bacterial CydC [K16012]
cydD (WHX56_02930): ATP-binding cassette, subfamily C, bacterial CydD [K16013]
cydC (WHX56_17005): ATP-binding cassette, subfamily C, bacterial CydCD [K16014]
WHX56_20980: ABC transporter substrate-binding protein [K17321]
WHX56_25635: ABC transporter ATP-binding protein [K19340]
WHX56_25640: ABC transporter permease [K19341]
